Organism: Ornithinibacillus halophilus. Proteins placed by automatic annotation (unreviewed entries).

Member: glycine hydroxymethyltransferase (EC 2.1.2.1). Genes: glyA (SAMN05216225_10827, A0A1M5NKC1)
  (6R)-5,10-methylene-5,6,7,8-tetrahydrofolate + glycine + H2O = (6S)-5,6,7,8-tetrahydrofolate + L-serine [RHEA:15481]
Member: formate--tetrahydrofolate ligase (EC 6.3.4.3). Genes: fhs (SAMN05216225_1001295, A0A1M5CLG1)
  (6S)-5,6,7,8-tetrahydrofolate + formate + ATP = (6R)-10-formyltetrahydrofolate + ADP + phosphate [RHEA:20221]
Member: methenyltetrahydrofolate cyclohydrolase (EC 3.5.4.9); methylenetetrahydrofolate dehydrogenase (NADP(+)) (EC 1.5.1.5). Genes: folD (SAMN05216225_1001442, A0A1M5CY22)
  (6R)-5,10-methenyltetrahydrofolate + H2O = (6R)-10-formyltetrahydrofolate + H(+) [RHEA:23700]
  (6R)-5,10-methylene-5,6,7,8-tetrahydrofolate + NADP(+) = (6R)-5,10-methenyltetrahydrofolate + NADPH [RHEA:22812]

Pathway: tetrahydrofolate interconversion (one-carbon metabolism) in Ornithinibacillus halophilus.
